L-threonine degradation via oxydo-reductase pathway in Vibrio qinghaiensis

Class: Amino-acid degradation. Proteins placed by automatic annotation (unreviewed entries).

Sub-pathway: glycine from L-threonine
Step 1 of 2: L-threonine 3-dehydrogenase (EC 1.1.1.103). Genes: tdh (CCZ37_14640, A0A223N269)
  L-threonine + NAD(+) = (2S)-2-amino-3-oxobutanoate + NADH + H(+) [RHEA:13161]
Step 2 of 2: glycine C-acetyltransferase (EC 2.3.1.29). Genes: kbl (CCZ37_14635, A0A223N1N0)
  glycine + acetyl-CoA = (2S)-2-amino-3-oxobutanoate + CoA [RHEA:20736]
